A KEGG organism pathway
Organism: Malaciobacter canalis (Prokaryotes > Bacteria > Campylobacterota > Malaciobacter)
Genes are placed on KEGG's reference pathway by orthology. The organism may not use every step.

Reaction sequence 1 (genes listed for only part of it):
Step 1: Oxaloacetate + Propanoyl-CoA <=> 2-Methylcitrate. 2-Methylcitrate + CoA <=> Propanoyl-CoA + Oxaloacetate + H2O (R00931, EC 2.3.3.5). Catalysed by 2-methylcitrate synthase: prpC (ACAN_2418).
Step 2: 2-Methylcitrate => 2-Methyl-trans-aconitate. 2-Methylcitrate <=> 2-Methyl-trans-aconitate + H2O (R11263, EC 4.2.1.117). Catalysed by 2-methylcitrate dehydratase (2-methyl-trans-aconitate forming): acnD (ACAN_2419).
Step 3: 2-Methyl-trans-aconitate <=> (Z)-But-2-ene-1,2,3-tricarboxylate (R11264, EC 5.3.3.-). Catalysed by 2-methylaconitate isomerase: prpF (ACAN_2420).
Step 4: (Z)-But-2-ene-1,2,3-tricarboxylate <=> (2S,3R)-3-Hydroxybutane-1,2,3-tricarboxylate. (2S,3R)-3-Hydroxybutane-1,2,3-tricarboxylate <=> (Z)-But-2-ene-1,2,3-tricarboxylate + H2O (R04425, EC 4.2.1.99). Catalysed by aconitate hydratase 2 / 2-methylisocitrate dehydratase: acnB (ACAN_1142).
Step 5: (2S,3R)-3-Hydroxybutane-1,2,3-tricarboxylate <=> Succinate. (2S,3R)-3-Hydroxybutane-1,2,3-tricarboxylate <=> Pyruvate + Succinate (R00409, EC 4.1.3.30). Catalysed by methylisocitrate lyase: prpB (ACAN_2417).
Step 6: Succinate => Fumarate. Reaction R02164. No gene is listed for this step.
Step 7: Fumarate => (S)-Malate. (S)-Malate <=> Fumarate + H2O (R01082, EC 4.2.1.2). Catalysed by fumarate hydratase, class I: fumA1 (ACAN_1327), fumA2 (ACAN_2617); fumarate hydratase, class II: fumC (ACAN_1325).
Step 8: (S)-Malate => Oxaloacetate. (S)-Malate + NAD+ <=> Oxaloacetate + NADH + H+ (R00342, EC 1.1.1.37). Catalysed by malate dehydrogenase: mdh (ACAN_1779). Alternatively: (S)-Malate + Quinone <=> Oxaloacetate + Hydroquinone (R00361, EC 1.1.5.4). Catalysed by malate dehydrogenase (quinone): mqo (ACAN_0671).

Further reactions:
  Propanoyl-CoA <=> Propionyladenylate. Propionyladenylate + CoA <=> AMP + Propanoyl-CoA (R00926, EC 6.2.1.1). Catalysed by acetyl-CoA synthetase: ACAN_1330.
  Propionyladenylate <=> Propanoate. ATP + Propanoate <=> Diphosphate + Propionyladenylate (R01354, EC 6.2.1.1). Catalysed by acetyl-CoA synthetase: ACAN_1330.
  Propanoyl phosphate <=> Propanoyl-CoA. Propanoyl-CoA + Orthophosphate <=> Propanoyl phosphate + CoA (R00921, EC 2.3.1.8). Catalysed by phosphate acetyltransferase: pta (ACAN_0646).
  Enzyme N6-(dihydrolipoyl)lysine => Enzyme N6-(lipoyl)lysine. Enzyme N6-(dihydrolipoyl)lysine + NAD+ <=> Enzyme N6-(lipoyl)lysine + NADH + H+ (R07618, EC 1.8.1.4). Catalysed by dihydrolipoyl dehydrogenase: lpdA (ACAN_1774).
  Propanoate <=> Propanoyl phosphate. ATP + Propanoate <=> ADP + Propanoyl phosphate (R01353, EC 2.7.2.1). Catalysed by acetate kinase: ackA1 (ACAN_0645), ackA2 (ACAN_0647).
  Propenoyl-CoA => Propanoyl-CoA. Propanoyl-CoA + NADP+ <=> Propenoyl-CoA + NADPH + H+ (R00919, EC 1.3.1.-). Catalysed by acrylyl-CoA reductase (NADPH): ACAN_0042.
  Acetyl-CoA => Malonyl-CoA. ATP + Acetyl-CoA + HCO3- <=> ADP + Orthophosphate + Malonyl-CoA (R00742, EC 6.4.1.2). Catalysed by acetyl-CoA carboxylase, biotin carboxylase subunit: accC (ACAN_0067); acetyl-CoA carboxylase carboxyl transferase subunit alpha: accA (ACAN_0408); acetyl-CoA carboxylase carboxyl transferase subunit beta: accD (ACAN_0605); acetyl-CoA carboxylase biotin carboxyl carrier protein: accB (ACAN_0068).
  Succinate <=> Succinyl-CoA. ATP + Succinate + CoA <=> ADP + Orthophosphate + Succinyl-CoA (R00405, EC 6.2.1.5). Catalysed by succinyl-CoA synthetase alpha subunit: sucD (ACAN_2399); succinyl-CoA synthetase beta subunit: sucC (ACAN_2398).
  Methylglyoxal => Hydroxyacetone. Methylglyoxal + NADPH + H+ <=> Hydroxyacetone + NADP+ (R02528, EC 1.1.1.-). Catalysed by NADP-dependent alcohol dehydrogenase: ACAN_1896.

This pathway is Propanoate metabolism - Malaciobacter canalis.
KEGG pathway acaa00640
Class: Metabolism > Carbohydrate metabolism
